A KEGG organism pathway
Organism: Streptococcus anginosus SA1 (Prokaryotes > Bacteria > Bacilli > Streptococcus)
The steps and any description are KEGG's general ones. This genome's genes are matched to them by orthology.

## Reaction sequence 1
Step 1: Acetyl-CoA <=> Acetyl phosphate. Acetyl-CoA + Orthophosphate <=> CoA + Acetyl phosphate (R00230, EC 2.3.1.8). Catalysed by phosphate acetyltransferase: eutD (DK43_04590).
Step 2: Acetyl phosphate <=> Acetate. ATP + Acetate <=> ADP + Acetyl phosphate (R00315, EC 2.7.2.1). Catalysed by acetate kinase: DK43_09095.

## Further reactions
* L-Alanine <=> Pyruvate. L-Alanine + NAD+ + H2O <=> Pyruvate + Ammonia + NADH + H+ (R00396, EC 1.4.1.1). Catalysed by alanine dehydrogenase: DK43_06025.

The pathway described above: Taurine and hypotaurine metabolism - Streptococcus anginosus SA1
KEGG pathway sans00430
Class: Metabolism > Metabolism of other amino acids

## Modules complete in this genome
* Phosphate acetyltransferase-acetate kinase pathway, acetyl-CoA => acetate (M00579)
